L-phenylalanine biosynthesis in Neoluteolibacter luteus

Class: Amino-acid biosynthesis. Proteins placed by automatic annotation (unreviewed entries).

Sub-pathway: phenylpyruvate from prephenate
Step 1 of 1: prephenate dehydratase (EC 4.2.1.51); chorismate mutase (EC 5.4.99.5). Genes: pheA (HHL09_01730, A0A858RD74)
  prephenate + H(+) = 3-phenylpyruvate + CO2 + H2O [RHEA:21648]
  chorismate = prephenate [RHEA:13897]
